indole-3-acetate inactivation VIII

Organism: Citrus sinensis
Source: SweetorangeCyc enzyme list, placed on PMN pathways by enzyme name (computationally predicted pathway/genome database)

Reactions in order:
1. (indol-3-yl)acetate + L-phenylalanine + ATP => H+ + indole-3-acetyl-phenylalanine + AMP + diphosphate (EC 6.3; RXN-9084)
   enzyme: indole-3-acetyl-phenylalanine synthetase, encoded by ORANGE1.1G007558M.G, ORANGE1.1G008073M.G, ORANGE1.1G044130M.G, ORANGE1.1G046696M.G, ORANGE1.1G007149M.G, ORANGE1.1G007532M.G, ORANGE1.1G007728M.G, ORANGE1.1G006862M.G
2. (indol-3-yl)acetate + L-valine + ATP => H+ + indole-3-acetyl-valine + AMP + diphosphate (EC 6.3; RXN-9083)
   enzyme: indole-3-acetyl-valine synthetase, encoded by ORANGE1.1G007558M.G, ORANGE1.1G046696M.G, ORANGE1.1G007532M.G, ORANGE1.1G007728M.G, ORANGE1.1G006862M.G
3. (indol-3-yl)acetate + L-glutamine + ATP => H+ + indole-3-acetyl-glutamine + AMP + diphosphate (EC 6.3; RXN-2948)
   enzyme: indole-3-acetyl-glutamine synthetase, encoded by ORANGE1.1G008073M.G, ORANGE1.1G044130M.G, ORANGE1.1G046696M.G, ORANGE1.1G007149M.G, ORANGE1.1G006862M.G
   follows step 1
4. (indol-3-yl)acetate + L-glutamate + ATP => H+ + indole-3-acetyl-glutamate + AMP + diphosphate (EC 6.3; RXN-2947)
   enzyme: indole-3-acetyl-glutamate synthetase, encoded by ORANGE1.1G007558M.G, ORANGE1.1G008073M.G, ORANGE1.1G044130M.G, ORANGE1.1G046696M.G, ORANGE1.1G007149M.G, ORANGE1.1G007532M.G, ORANGE1.1G007728M.G, ORANGE1.1G006862M.G
   follows step 1, 2
5. (indol-3-yl)acetate + L-aspartate + ATP => H+ + indole-3-acetyl-L-aspartate + AMP + diphosphate (EC 6.3; RXN-2946)
   enzyme: indole-3-acetyl-aspartate synthetase, encoded by ORANGE1.1G007558M.G, ORANGE1.1G008073M.G, ORANGE1.1G044130M.G, ORANGE1.1G046696M.G, ORANGE1.1G007149M.G, ORANGE1.1G007532M.G, ORANGE1.1G007728M.G, ORANGE1.1G006862M.G
   follows step 1, 2, 3
6. (indol-3-yl)acetate + L-alanine + ATP => H+ + indole-3-acetyl-L-alanine + AMP + diphosphate (EC 6.3; RXN-2944)
   enzyme: indole-3-acetyl-alanine synthetase, encoded by ORANGE1.1G008073M.G, ORANGE1.1G044130M.G, ORANGE1.1G046696M.G, ORANGE1.1G007149M.G, ORANGE1.1G006862M.G
   follows step 1, 2, 3, 4
7. (indol-3-yl)acetate + L-leucine + ATP => H+ + indole-3-acetyl-L-leucine + diphosphate + AMP (EC 6.3; RXN-2945)
   no enzyme is linked to this step in the database
   follows step 1, 2, 3, 4, 5

Genes (8): ORANGE1.1G007558M.G, ORANGE1.1G008073M.G, ORANGE1.1G044130M.G, ORANGE1.1G046696M.G, ORANGE1.1G007149M.G, ORANGE1.1G007532M.G, ORANGE1.1G007728M.G, ORANGE1.1G006862M.G

Identifier: PWY-6219
Synonyms: IAA-amino acid conjugate biosynthesis; indole-3-acetyl-amino acid conjugate biosynthesis; IAA-amide conjugate biosynthesis
Pathway class: Indole-3-acetate Inactivation
Evidence in the reference record: experimental
References: PMID 15659623

Summary (from the reference record of this pathway):
Indole-3-acetic acid (IAA), a prevalent form of auxin, is an important phytohormone that affects many aspects of plant development throughout the whole plant life cycle. IAA also plays a crucial role in allowing plants to respond to the biotic and abiotic stimuli they encounter [PMID 15749753]. IAA is subject to a number of biochemical modifications that regulate its activity and allow plants to fine tune their levels of active auxin [PMID 15749753]. IAA can be conjugated to a number of amino acids through the activity of enzymes with structural similarity to the firefly luciferase family of adenylate forming enzymes [PMID 15659623]. Some of these amino acid modifications can be reversed through the activity of amido hydrolases [PMID 7792259, 10072397], suggesting that some compounds, such as IAA-alanine and IAA-leucine, are storage forms of auxin that can be metabolized to contribute to the pool of free auxin [PMID 15659623]. Other IAA-amino acid conjugates, such as IAA-aspartate, are targeted for further breakdown ([PMID 9733548] (see indole-3-acetate degradation IV) and act as intermediates in IAA catabolic pathways. Given the importance of auxin homeostatic maintenance, the transcripts encoding several IAA-amido synthetases are up-regulated in response to applications of free auxin (rev in [PMID 15659623]). Together with an array of other IAA-based modification pathways (see superpathway of indole-3-acetate conjugate biosynthesis), IAA-amino acid conjugation appears to play a vital role in regulating the active levels of a potent phytohormone.
